Organism: Hordeum vulgare
Source: MapMan bin assignment (PLAZA 5.0)

Genes assigned to this bin (2):
- Horvu_MOREX_2H01G539600
- Horvu_MOREX_6H01G345300

MapMan bin: Protein biosynthesis > ribosome biogenesis > large ribosomal subunit (LSU) > LSU proteome > component RPL14
Identifier: 17.1.2.1.15
Parent bin: Protein biosynthesis > ribosome biogenesis > large ribosomal subunit (LSU) > LSU proteome
